One subsystem of EMBL GEMs Chitinophaga sancti DSM 784, a genome-scale metabolic model of Chitinophaga sancti DSM 784: 106 reactions and 97 genes.
The model file names no subsystems; reactions are grouped by the subsystem or pathway that their identifiers have in BiGG, VMH, KEGG or MetaCyc, so a group may be only a fragment of its pathway.

- 5-Dehydro-D-gluconate + H+ + NADPH <-> D-Gluconate + NADP+ in the cytosol. 5-dehydro-D-gluconate reductase (EC 1.1.1.69), encoded by WP_072357418.1.
- ATP + D-Gluconate -> 6-Phospho-D-gluconate + ADP + H+ in the cytosol. Gluconokinase (EC 2.7.1.12), encoded by WP_072364837.1.
- D-Ribulose 5-phosphate <-> D-Arabinose 5-phosphate in the cytosol. Arabinose-5-phosphate isomerase (EC 5.3.1.13), encoded by WP_072366203.1.
- 1,4-alpha-D-glucan -> Maltohexaose in the cytosol. Alpha-amylase, encoded by WP_083571796.1.
- Maltose + Maltohexaose -> D-Glucose + Maltoheptaose in the cytosol. Amylomaltase (maltohexaose) (EC 2.4.1.25), encoded by WP_072364556.1.
- D-Glucose <-> D-Fructose in the cytosol. Xylose isomerase (EC 5.3.1.5), encoded by WP_072359924.1.
- ATP + D-Fructose -> ADP + D-Fructose 6-phosphate + H+ in the cytosol. Hexokinase (D-fructose:ATP) (EC 2.7.1.4), encoded by WP_072359061.1.
- D-Fructose 6-phosphate + H2O -> D-Fructose + Phosphate in the cytosol. D-fructose 6-phosphate phosphatase, encoded by WP_072356907.1.
- D-Mannose 6-phosphate <-> D-Fructose 6-phosphate in the cytosol. Mannose-6-phosphate isomerase (EC 5.3.1.8), encoded by WP_072357732.1 or WP_072357900.1 or WP_072361884.1.
- H2O + Maltoheptaose -> D-Glucose + Maltohexaose in the cytosol. Maltodextrin glucosidase (maltoheptaose) (EC 3.2.1.20), encoded by WP_072357226.1 or WP_072361389.1 or WP_072363910.1.
- H2O + Maltohexaose -> D-Glucose + Maltopentaose in the cytosol. Maltodextrin glucosidase (maltohexaose) (EC 3.2.1.20), encoded by WP_072357226.1 or WP_072361389.1 or WP_072363910.1.
- Maltose + Maltopentaose -> D-Glucose + Maltohexaose in the cytosol. Amylomaltase (maltopentaose) (EC 2.4.1.25), encoded by WP_072364556.1.
- Maltohexaose -> Maltotetraosyltrehalose in the cytosol. Maltooligosyltrehalose synthase (maltohexaose), encoded by WP_072363913.1.
- H2O + Maltotetraosyltrehalose -> Maltotetraose + Trehalose in the cytosol. Maltooligosyltrehalose trehalohydrolase (maltotetraosyltrehalose), encoded by WP_072363911.1.
- Maltose + Maltotetraose -> D-Glucose + Maltopentaose in the cytosol. Amylomaltase (maltotetraose) (EC 2.4.1.25), encoded by WP_072364556.1.
- H2O + Maltopentaose -> D-Glucose + Maltotetraose in the cytosol. Maltodextrin glucosidase (maltopentaose) (EC 3.2.1.74), encoded by WP_072357226.1 or WP_072361389.1 or WP_072363910.1.
- H2O + Maltotetraose -> D-Glucose + Maltotriose in the cytosol. Maltodextrin glucosidase (maltotetraose), encoded by WP_072357226.1 or WP_072361389.1 or WP_072363910.1.
- Maltose + Maltotriose -> D-Glucose + Maltotetraose in the cytosol. Amylomaltase (maltotriose) (EC 2.4.1.25), encoded by WP_072364556.1.
- Maltotetraose -> Maltosyltrehalose in the cytosol. Maltooligosyltrehalose synthase (maltotetraose), encoded by WP_072363913.1.
- H2O + Maltosyltrehalose -> Maltose + Trehalose in the cytosol. Maltooligosyltrehalose trehalohydrolase (maltosyltrehalose), encoded by WP_072363911.1.
- H2O + Trehalose -> 2 D-Glucose in the cytosol. Alpha,alpha-trehalase (EC 3.2.1.28), encoded by WP_072362321.1.
- H2O + Maltotriose -> D-Glucose + Maltose in the cytosol. Maltodextrin glucosidase (maltotriose) (EC 3.2.1.20), encoded by WP_072357226.1 or WP_072361389.1 or WP_072363910.1.
- Maltopentaose -> Maltotriosyltrehalose in the cytosol. Maltooligosyltrehalose synthase (maltopentaose), encoded by WP_072363913.1.
- H2O + Maltotriosyltrehalose -> Maltotriose + Trehalose in the cytosol. Maltooligosyltrehalose trehalohydrolase (maltotriosyltrehalose), encoded by WP_072363911.1.
- Maltoheptaose -> Maltopentaosyltrehalose in the cytosol. Maltooligosyltrehalose synthase (maltoheptaose), encoded by WP_072363913.1.
- H2O + Maltopentaosyltrehalose -> Maltopentaose + Trehalose in the cytosol. Maltooligosyltrehalose trehalohydrolase (maltopentaosyltrehalose), encoded by WP_072363911.1.
- N-acetylmuramate 6-phosphate + H2O -> N-Acetyl-D-glucosamine 6-phosphate + D-Lactate in the cytosol. N-acetylmuramate 6-phosphate hydrolase (EC 4.2.1.126), encoded by WP_072361147.1.
- N-Acetyl-D-glucosamine 6-phosphate + H2O -> Acetate + D-Glucosamine 6-phosphate in the cytosol. N-acetylglucosamine-6-phosphate deacetylase (EC 3.5.1.25), encoded by WP_083571620.1.
- D-Glucosamine 6-phosphate + H2O -> D-Fructose 6-phosphate + Ammonium in the cytosol. Glucosamine-6-phosphate deaminase (EC 3.5.99.6), encoded by WP_072361090.1.
- N-Acetyl-D-mannosamine 6-phosphate <-> N-Acetyl-D-glucosamine 6-phosphate in the cytosol. N-acetylmannosamine 6-phosphate epimerase (EC 5.1.3.9), no gene assigned.
- Methanol + NAD+ <-> Formaldehyde + H+ + NADH in the cytosol. Alcohol dehydrogenase (methanol) (EC 1.1.1.244), encoded by WP_072366249.1.
- NAD+ + Butanol <-> Butanal + H+ + NADH in the cytosol. Alcohol dehydrogenase (butanol) (EC 1.1.1, 1.1.1.-), encoded by WP_072363730.1 or WP_072366249.1.
- H2O + NADP+ + Propanal -> 2 H+ + NADPH + Propionate (n-C3:0) in the cytosol. Aldehyde dehydrogenase (propanal, NADP), encoded by WP_072358031.1.
- ATP + CoA + Propionate (n-C3:0) -> ADP + Phosphate + Propanoyl-CoA in the cytosol. Acetate-CoA ligase (ADP-forming) (EC 6.2.1.13), encoded by WP_072362781.1.
- Allantoate + 2 H+ + 2 H2O -> CO2 + 2 Ammonium + (-)-Ureidoglycolate in the cytosol. Allantoate amidohydrolase (EC 3.5.3.9), encoded by WP_072365500.1.
- D-Altronate -> 2-Dehydro-3-deoxy-D-gluconate + H2O in the cytosol. Altronate hydrolase (EC 4.2.1.7), encoded by WP_072357109.1 or WP_072362632.1.
- 2-Dehydro-3-deoxy-D-gluconate + ATP -> 2-Dehydro-3-deoxy-D-gluconate 6-phosphate + ADP + H+ in the cytosol. 2-dehydro-3-deoxygluconokinase (EC 2.7.1.45), encoded by WP_072362634.1.
- N-Acetyl-D-mannosamine + ATP -> N-Acetyl-D-mannosamine 6-phosphate + ADP + H+ in the cytosol. N-acetyl-D-mannosamine kinase (EC 2.7.1.60), no gene assigned.
- D Arabinose <-> D-Ribulose in the cytosol. L-fucose isomerase (EC 5.3.1.3), encoded by WP_072359972.1.
- L-Arabinose <-> L-Ribulose in the cytosol. L-arabinose isomerase (EC 5.3.1.4), encoded by WP_072357827.1.
- ATP + L-Ribulose -> ADP + H+ + L-Ribulose 5-phosphate in the cytosol. L-ribulokinase (L-ribulose) (EC 2.7.1.16), encoded by WP_072357832.1.
- L-Ribulose 5-phosphate <-> D-Xylulose 5-phosphate in the cytosol. L-ribulose-phosphate 4-epimerase (EC 5.1.3.4), encoded by WP_072357829.1.
- H2O + Cyclic diguanosine monophosphate -> H+ + 5-Phosphoguanylyl(3->5)guanosine in the cytosol. 3,5-cyclic-nucleotide phosphodiesterase, encoded by WP_072358885.1 or WP_072361678.1 or WP_072366013.1.
- Cytidine + H2O -> Cytosine + D-Ribose in the cytosol. Cytidine hydrolase (EC 3.2.2.8), no gene assigned.
- ATP + D-Ribose -> ADP + H+ + Alpha-D-Ribose 5-phosphate in the cytosol. Ribokinase (EC 2.7.1.15), encoded by WP_072362304.1.
- H2O + Alpha-D-Ribose 5-phosphate -> Phosphate + D-Ribose in the cytosol. Ribose 5-phosphate phosphatase, encoded by WP_072356907.1.
- ATP + Deoxyribose -> 2-Deoxy-D-ribose 5-phosphate + ADP + H+ in the cytosol. Deoxyribokinase (EC 2.7.1.15), encoded by WP_072362304.1.
- 2-Deoxy-D-ribose 5-phosphate -> Acetaldehyde + Glyceraldehyde 3-phosphate in the cytosol. Deoxyribose-phosphate aldolase (EC 4.1.2.4), encoded by WP_072359565.1.
- Acetaldehyde + H2O + NAD+ -> Acetate + 2 H+ + NADH in the cytosol. Aldehyde dehydrogenase (acetaldehyde, NAD) (EC 1.2.1.5), encoded by WP_072357522.1 or WP_072358031.1 or WP_072358479.1 or WP_072363980.1 or WP_083571373.1.
- Acetaldehyde + H2O + NADP+ -> Acetate + 2 H+ + NADPH in the cytosol. Aldehyde dehydrogenase (acetaldehyde, NADP) (EC 1.2.1.5), encoded by WP_072358031.1.
- D-Tagatose 1,6-biphosphate <-> Dihydroxyacetone phosphate + Glyceraldehyde 3-phosphate in the cytosol. Tagatose-bisphosphate aldolase (EC 4.1.2.40), no gene assigned.
- Dihydroxyacetone phosphate + H2O -> Dihydroxyacetone + Phosphate in the cytosol. Alkaline phosphatase (EC 3.1.3.2), encoded by WP_072359614.1.
- Glycerol 3-phosphate + NADP+ <-> Dihydroxyacetone phosphate + H+ + NADPH in the cytosol. Glycerol-3-phosphate dehydrogenase (NADP) (EC 1.1.1.94), encoded by WP_072362823.1.
- L-Rhamnulose 1-phosphate <-> Dihydroxyacetone phosphate + L-Lactaldehyde in the cytosol. Rhamnulose-1-phosphate aldolase (EC 4.1.2.19), encoded by WP_072357299.1 or WP_072364922.1.
- H2O + L-Lactaldehyde + NAD+ -> 2 H+ + L-Lactate + NADH in the cytosol. Lactaldehyde dehydrogenase (EC 1.2.1.22), encoded by WP_072358031.1.
- H+ + L-Lactaldehyde + NADH <-> (S)-Propane-1,2-diol + NAD+ in the cytosol. Lacaldehyde reductase (S-propane-1,2-diol forming) (EC 1.1.1.77), encoded by WP_072358479.1 or WP_072364920.1 or WP_072366249.1.
- H2O + Sucrose 6-phosphate -> D-Fructose + D-Glucose 6-phosphate in the cytosol. Beta-fructofuranosidase (EC 3.2.1.26), no gene assigned.
- D-Glucose 1-phosphate <-> D-Glucose 6-phosphate in the cytosol. Phosphoglucomutase (EC 5.4.2.5), encoded by WP_072357518.1 or WP_072357837.1 or WP_072358519.1.
- D-Glucose 6-phosphate + UDPglucose -> H+ + Alpha,alpha'-Trehalose 6-phosphate + UDP in the cytosol. Alpha,alpha-trehalose-phosphate synthase (UDP-forming) (EC 2.4.1.15), encoded by WP_072357772.1.
- H2O + Alpha,alpha'-Trehalose 6-phosphate -> D-Glucose 6-phosphate + D-Glucose in the cytosol. Trehalose-6-phosphate hydrolase (EC 3.2.1.93), encoded by WP_072363910.1.
- Alpha-D-Galactose 1-phosphate + H2O -> D-Galactose + Phosphate in the periplasm. D-galactose 1-phosphatase (EC 3.1.3.94), encoded by WP_072357355.1.
- H2O + Melibiose -> D-Galactose + D-Glucose in the cytosol. A-galactosidase (melibiose) (EC 3.2.1.22), encoded by WP_072357226.1 or WP_072357936.1 or WP_072361389.1.
- ATP + D-Galactose <-> ADP + Alpha-D-Galactose 1-phosphate + H+ in the cytosol. Galactokinase (EC 2.7.1.6), encoded by WP_072360370.1.
- Alpha-D-Galactose 1-phosphate + UDPglucose <-> D-Glucose 1-phosphate + UDPgalactose in the cytosol. UDPglucose--hexose-1-phosphate uridylyltransferase (EC 2.7.7.12), encoded by WP_072360372.1.
- UDPglucose <-> UDPgalactose in the cytosol. UDPglucose 4-epimerase (EC 5.1.3.2), encoded by WP_072357547.1 or WP_072358879.1 or WP_072359758.1 or WP_072362156.1 or WP_072364257.1.
- Galactitol 1-phosphate + NAD+ <-> H+ + NADH + D-Tagatose 6-phosphate in the cytosol. Galactitol-1-phosphate dehydrogenase (EC 1.1.1.251, 1.1.1.), encoded by WP_072364949.1.
- ATP + D-Tagatose 6-phosphate -> ADP + H+ + D-Tagatose 1,6-biphosphate in the cytosol. Phosphofructokinase (EC 2.7.1.56), encoded by WP_072361773.1 or WP_072364943.1.
- D-Glucuronate <-> D-Fructuronate in the cytosol. Glucuronate isomerase (D-glucuronate) (EC 5.3.1.12), encoded by WP_072357110.1.
- D-Mannonate + NAD+ <-> D-Fructuronate + H+ + NADH in the cytosol. Mannonate oxidoreductase (EC 1.1.1.57), no gene assigned.
- D-Galacturonate <-> D-Tagaturonate in the cytosol. Glucuronate isomerase (D-galacturonate) (EC 5.3.1.12), encoded by WP_072357110.1.
- D-Altronate + NAD+ <-> H+ + NADH + D-Tagaturonate in the cytosol. Tagaturonate reductase (EC 1.1.1.58), encoded by WP_083571591.1.
- Hydroxypyruvate <-> 2-Hydroxy-3-oxopropanoate in the cytosol. Hydroxypyruvate isomerase (EC 5.3.1.22), encoded by WP_072366253.1 or WP_083571435.1.
- 2-Hydroxy-3-oxopropanoate + H+ + NADH <-> (R)-Glycerate + NAD+ in the cytosol. Tartronate semialdehyde reductase (EC 1.1.1.60), encoded by WP_072364360.1.
- H+ + Hydroxypyruvate + NADH -> (R)-Glycerate + NAD+ in the cytosol. Hydroxypyruvate reductase (NADH) (EC 1.1.1.81), encoded by WP_072357303.1 or WP_072364020.1.
- Myo-Inositol + NADP+ <-> H+ + NADPH + 2-Inosose in the cytosol. Ketoinositol reductase, encoded by WP_072357454.1 or WP_072361164.1.
- H2O + Lactose -> D-Galactose + D-Glucose in the cytosol. B-galactosidase (EC 3.2.1.23), encoded by WP_072360112.1 or WP_083571775.1 or WP_083571781.1 or WP_083571793.1.
- H2O + Lactose -> D-Galactose + D-Glucose in the periplasm. B-galactosidase (EC 3.2.1.23), encoded by WP_072360112.1 or WP_072365003.1.
- L-Lyxose -> L-Xylulose in the cytosol. Lyxose isomerase (EC 5.3.1.-), encoded by WP_072364925.1.
- ATP + L-Xylulose -> ADP + H+ + L-Xylulose 5-phosphate in the cytosol. L-xylulokinase (EC 2.7.1.53), encoded by WP_072357832.1.
- L-Xylulose 5-phosphate -> L-Ribulose 5-phosphate in the cytosol. L-xylulose 5-phosphate 3-epimerase (EC 5.1.3.22), encoded by WP_072357829.1.
- 2-Methylcitrate -> Cis-2-Methylaconitate + H2O in the cytosol. 2-methylcitrate dehydratase (EC 4.2.1.79), no gene assigned.
- Cis-2-Methylaconitate + H2O <-> Methylisocitrate in the cytosol. 2-methylisocitrate dehydratase (EC 4.2.1.99), encoded by WP_072365319.1.
- Succinyl-CoA -> (S)-Methylmalonyl-CoA in the cytosol. Methylmalonyl-CoA mutase, encoded by WP_072362894.1.
- (R)-Methylmalonyl-CoA <-> (S)-Methylmalonyl-CoA in the cytosol. Methylmalonyl-CoA epimerase (EC 5.1.99.1), encoded by WP_072364292.1.
- Succinyl-CoA -> (R)-Methylmalonyl-CoA in the cytosol. Methylmalonyl-CoA mutase (EC 5.4.99.2), encoded by WP_072362894.1 or (WP_072356754.1 and WP_072364303.1).
- D-Mannonate -> 2-Dehydro-3-deoxy-D-gluconate + H2O in the cytosol. D-mannonate hydrolyase (EC 4.2.1.8), encoded by WP_072360426.1.
- 2-Oxobutanoate + CoA -> Formate + Propanoyl-CoA in the cytosol. 2-Oxobutanoate formate lyase (EC 2.3.1.54), encoded by WP_072358222.1 and WP_083571395.1.
- H+ + NADPH + O2 + Phenylacetyl-CoA -> H2O + NADP+ + Ring 1,2-epoxyphenylacetyl-CoA in the cytosol. Ring 1,2-phenylacetyl-CoA epoxidase (NADPH), no gene assigned.
- Ring 1,2-epoxyphenylacetyl-CoA <-> 2-oxepin-2(3H)-ylideneacetyl-CoA in the cytosol. Ring 1,2-epoxyphenylacetyl-CoA isomerase (oxepin-CoA forming), encoded by WP_072358731.1.
- 2-oxepin-2(3H)-ylideneacetyl-CoA + 2 H2O + NADP+ -> 3-oxo-5,6-dehydrosuberyl-CoA + 2 H+ + NADPH in the cytosol. Oxepin-CoA hydrolase/ 3-oxo-5,6-dehydrosuberyl-CoA semialdehyde dehydrogenase (NADP+), no gene assigned.
- 3-oxo-5,6-dehydrosuberyl-CoA + CoA -> 2,3-dehydroadipyl-CoA + Acetyl-CoA in the cytosol. 3-oxo-5,6-dehydrosuberyl-CoA thiolase (EC 2.3.1.223), encoded by WP_072358731.1 and WP_072364056.1.
- 2,3-dehydroadipyl-CoA + H2O <-> (3S)-3-Hydroxyadipyl-CoA in the cytosol. 2,3-dehydroadipyl-CoA hydratase (EC 4.2.1.17), encoded by WP_072356719.1.
- (3S)-3-Hydroxyadipyl-CoA + NAD+ <-> H+ + NADH + 3-Oxoadipyl-CoA in the cytosol. 3-hydroxyadipyl-CoA dehydrogenase (NAD+) (EC 1.1.1.35), encoded by WP_072358881.1.
- 2-Phosphoglycolate + H2O -> Glycolate + Phosphate in the cytosol. Phosphoglycolate phosphatase (EC 3.1.3.18), encoded by WP_072360958.1 or WP_072364611.1.
- D-Mannose 1-phosphate <-> D-Mannose 6-phosphate in the cytosol. Phosphomannomutase (EC 5.4.2.8), encoded by WP_072360287.1 or WP_072363198.1.
- H2O + D-Mannose 6-phosphate -> D-Mannose + Phosphate in the cytosol. Mannose 6-phosphate phosphatase, encoded by WP_072356907.1.
- ATP + D-Mannose -> ADP + H+ + D-Mannose 6-phosphate in the cytosol. Hexokinase (D-mannose:ATP) (EC 2.7.1.7), no gene assigned.
- L-Rhamnose <-> L-Rhamnulose in the cytosol. L-rhamnose isomerase (EC 5.3.1.14), encoded by WP_072357298.1 or WP_072364925.1.
- ATP + L-Rhamnulose -> ADP + H+ + L-Rhamnulose 1-phosphate in the cytosol. Rhamnulokinase (EC 2.7.1.5), encoded by WP_072357299.1 or WP_072365053.1.
- H2O + Sucrose -> D-Fructose + D-Glucose in the cytosol. Sucrose hydrolyzing enzyme (EC 3.2.1.48), encoded by WP_072363910.1.
- H2O + Trehalose -> 2 D-Glucose in the periplasm. Alpha,alpha-trehalase (periplasm) (EC 3.2.1.28), encoded by WP_072362321.1.
- (S)-3-Methyl-2-oxopentanoate + CoA + Ferredoxin (oxidized form 4:2) <-> CO2 + H+ + 2-Methylbutanoyl-CoA + Ferredoxin (reduced form 4:2) in the cytosol. 3-methyl-2-oxopentanoate dehydrogenase (ferredoxin), no gene assigned.
- D-Xylose <-> D-Xylulose in the cytosol. Xylose isomerase (EC 5.3.1.5), encoded by WP_072359924.1.
- ATP + D-Xylulose -> ADP + H+ + D-Xylulose 5-phosphate in the cytosol. Xylulokinase (EC 2.7.1.17), encoded by WP_072357832.1 or WP_072359926.1.
- Glycerol 3-phosphate + H2O -> Glycerol + Phosphate in the cytosol. Glycerol-3-phosphatase (EC 3.1.3.21), encoded by WP_072356907.1.
- ATP + Glycerol -> ADP + Glycerol 3-phosphate + H+ in the cytosol. Glycerol kinase (EC 2.7.1.30), encoded by WP_072363807.1.

Subsystem: Alternate Carbon Metabolism